A KEGG organism pathway
Organism: Ferruginibacter albus (Prokaryotes > Bacteria > Bacteroidota > Ferruginibacter)
Derived from the reference map by orthology, which does not show that the pathway is active here.

[Genes]
- K9M53_09335: anthranilate synthase component I family protein [K01657; EC 4.1.3.27]
- K9M53_09330: aminodeoxychorismate/anthranilate synthase component II [K01658; EC 4.1.3.27]
- K9M53_05180: response regulator [K07667]
- K9M53_12800: response regulator transcription factor [K07667]
- K9M53_00530: long-chain fatty acid--CoA ligase [K01897; EC 6.2.1.3]
- ribD (K9M53_01875): bifunctional diaminohydroxyphosphoribosylaminopyrimidine deaminase/5-amino-6-(5-phosphoribosylamino)uracil reductase RibD [K11752; EC 3.5.4.26, 1.1.1.193]
- K9M53_07965: DMT family transporter [K09936]
- K9M53_08425: ABC transporter substrate-binding protein [K02035]
- K9M53_09965: ABC transporter permease [K02033]
- K9M53_14690: ABC transporter permease [K02034]
- K9M53_14120: ABC transporter ATP-binding protein [K02031]
- yidC (K9M53_02575): membrane protein insertase YidC [K03217]
- secDF (K9M53_07890): protein translocase subunit SecDF [K12257]
- secE (K9M53_07595): preprotein translocase subunit SecE [K03073]
- secG (K9M53_10675): preprotein translocase subunit SecG [K03075]
- secY (K9M53_02810): preprotein translocase subunit SecY [K03076]
- yajC (K9M53_09140): preprotein translocase subunit YajC [K03210]
- secA (K9M53_03760): preprotein translocase subunit SecA [K03070; EC 7.4.2.8]
- ftsY (K9M53_04580): signal recognition particle-docking protein FtsY [K03110]
- ffh (K9M53_13635): signal recognition particle protein [K03106; EC 3.6.5.4]

The pathway described above: Quorum sensing - Ferruginibacter albus
KEGG pathway fei02024
Class: Cellular Processes > Cellular community - prokaryotes
